Lipoprotein biosynthesis (signal peptide cleavage) in Chryseobacterium formosense

Class: Protein modification. Proteins placed by automatic annotation (unreviewed entries).

Other members. Genes: lspA (IX39_01070, A0A085Z4D7)
